Coenzyme F0 biosynthesis in Streptomyces collinus Tu 365

Class: Cofactor biosynthesis. Proteins placed by automatic annotation (unreviewed entries).

Member: 5-amino-6-(D-ribitylamino)uracil--L-tyrosine 4-hydroxyphenyl transferase (EC 2.5.1.147); 7,8-didemethyl-8-hydroxy-5-deazariboflavin synthase (EC 4.3.1.32). Genes: fbiC (B446_16865, S5V4Z4)
  5-amino-6-(D-ribitylamino)uracil + L-tyrosine + S-adenosyl-L-methionine = 5-amino-5-(4-hydroxybenzyl)-6-(D-ribitylimino)-5,6-dihydrouracil + 2-iminoacetate + 5'-deoxyadenosine + L-methionine + H(+) [RHEA:55200]
  5-amino-5-(4-hydroxybenzyl)-6-(D-ribitylimino)-5,6-dihydrouracil + S-adenosyl-L-methionine = 7,8-didemethyl-8-hydroxy-5-deazariboflavin + 5'-deoxyadenosine + L-methionine + NH4(+) + H(+) [RHEA:55204]
